Riboflavin biosynthesis in Eikenella halliae

Class: Cofactor biosynthesis. Proteins placed by automatic annotation (unreviewed entries).

Sub-pathway: 2-hydroxy-3-oxobutyl phosphate from D-ribulose 5-phosphate
Step 1 of 1: 3,4-dihydroxy-2-butanone-4-phosphate synthase (EC 4.1.99.12). Genes: ribB (A7Q00_09235, A0A1B6VXA3)
  D-ribulose 5-phosphate = (2S)-2-hydroxy-3-oxobutyl phosphate + formate + H(+) [RHEA:18457]

Sub-pathway: 5-amino-6-(D-ribitylamino)uracil from GTP
Step 1 of 4: GTP cyclohydrolase II (EC 3.5.4.25). Genes: ribA (A7Q00_11750, A0A1B6VT33)
  GTP + 4 H2O = 2,5-diamino-6-hydroxy-4-(5-phosphoribosylamino)-pyrimidine + formate + 2 phosphate + 3 H(+) [RHEA:23704]
Step 2 of 4: diaminohydroxyphosphoribosylaminopyrimidine deaminase (EC 3.5.4.26); 5-amino-6-(5-phosphoribosylamino)uracil reductase (EC 1.1.1.193). Genes: A7Q00_11665 (A0A1B6VTI8)
  2,5-diamino-6-hydroxy-4-(5-phosphoribosylamino)-pyrimidine + H2O + H(+) = 5-amino-6-(5-phospho-D-ribosylamino)uracil + NH4(+) [RHEA:21868]
  5-amino-6-(5-phospho-D-ribitylamino)uracil + NADP(+) = 5-amino-6-(5-phospho-D-ribosylamino)uracil + NADPH + H(+) [RHEA:17845]

Sub-pathway: riboflavin from 2-hydroxy-3-oxobutyl phosphate and 5-amino-6-(D-ribitylamino)uracil
Step 1 of 2: 6,7-dimethyl-8-ribityllumazine synthase (EC 2.5.1.78). Genes: ribH (A7Q00_08770, A0A1B6VX11)
  (2S)-2-hydroxy-3-oxobutyl phosphate + 5-amino-6-(D-ribitylamino)uracil = 6,7-dimethyl-8-(1-D-ribityl)lumazine + phosphate + 2 H2O + H(+) [RHEA:26152]
